DTTP biosynthesis in Anaplasma phagocytophilum str. HZ

Class: Pyrimidine metabolism. Proteins placed by automatic annotation (unreviewed entries).

Member: thymidylate synthase (FAD) (EC 2.1.1.148). Genes: thyX (APH_0163, Q2GLG4)
  dUMP + (6R)-5,10-methylene-5,6,7,8-tetrahydrofolate + NADPH + H(+) = dTMP + (6S)-5,6,7,8-tetrahydrofolate + NADP(+) [RHEA:29043]
